ecMitoYeast (mitoYeast-GEM): Biosynthesis of secondary metabolites (part 1 of 8)
Organism: Saccharomyces cerevisiae S288C
1115 reactions and 292 genes.

1. 2-dehydropantoate 2-reductase (No1) (r_0019No1)
   2-dehydropantoate + H+ + NADPH + 1.1111e-05 holo_prot_P38787 => (R)-pantoate + NADP(+)  (cytoplasm)
   Genes: PAN5 [YHR063C]

2. pantothenate synthase (No1) (r_0843No1)
   (R)-pantoate + ATP + beta-alanine + 0.0017361 holo_prot_P40459 => (R)-pantothenate + AMP + diphosphate + H+  (cytoplasm)
   Genes: PAN6 [YIL145C]

3. aldehyde dehydrogenase (acetaldehyde, NADP) (No1) (r_0173No1)
   acetaldehyde + H2O + NADP(+) + 1.2626e-05 holo_prot_P54115 => acetate + 2 H+ + NADPH  (cytoplasm)
   Genes: ALD6 [YPL061W]

4. acetyl-CoA synthetase (arm) (arm_r_0112)
   acetate + ATP + CoA => pmet_r_0112  (cytoplasm)
   Genes: ACS1 [YAL054C] or ACS2 [YLR153C]

5. acetyl-CoA synthetase (No1) (r_0112No1)
   4.4516e-06 holo_prot_Q01574 + pmet_r_0112 => acetyl-CoA + AMP + diphosphate  (cytoplasm)
   Genes: ACS1 [YAL054C]

6. 2-isopropylmalate synthase (No1) (r_0024No1)
   3-methyl-2-oxobutanoate + acetyl-CoA + H2O + 2.0143e-05 holo_prot_P06208 => 2-isopropylmalate + CoA + H+  (cytoplasm)
   Genes: LEU4 [YNL104C]

7. 2-isopropylmalate hydratase (reversible) (No1) (r_0023_REVNo1)
   2-isopropylmalate + 2.9965e-05 holo_prot_P07264 => 2-isopropylmaleic acid + H2O  (cytoplasm)
   Genes: LEU1 [YGL009C]

8. 2-isopropylmalate hydratase (No1) (r_0023No1)
   2-isopropylmaleic acid + H2O + 2.9965e-05 holo_prot_P07264 => 2-isopropylmalate  (cytoplasm)
   Genes: LEU1 [YGL009C]

9. 3-isopropylmalate dehydratase (reversible) (No1) (r_0060_REVNo1)
   2-isopropylmaleic acid + H2O + 2.9965e-05 holo_prot_P07264 => (2R,3S)-3-isopropylmalate  (cytoplasm)
   Genes: LEU1 [YGL009C]

10. 3-isopropylmalate dehydratase (No1) (r_0060No1)
   (2R,3S)-3-isopropylmalate + 2.9965e-05 holo_prot_P07264 => 2-isopropylmaleic acid + H2O  (cytoplasm)
   Genes: LEU1 [YGL009C]

11. 3-isopropylmalate dehydrogenase (No1) (r_0061No1)
   (2R,3S)-3-isopropylmalate + NAD + 3.0694e-05 holo_prot_P04173 => (2S)-2-isopropyl-3-oxosuccinate + H+ + NADH  (cytoplasm)
   Genes: LEU2 [YCL018W]

12. 2-oxo-4-methyl-3-carboxypentanoate decarboxylation (No1) (r_0029No1)
   (2S)-2-isopropyl-3-oxosuccinate + H+ + 2.2474e-07 holo_prot_P47176 => 4-methyl-2-oxopentanoate + CO2  (cytoplasm)
   Genes: BAT2 [YJR148W]

13. 4-methyl-2-oxopentanoate decarboxylase (No1) (r_0072No1)
   4-methyl-2-oxopentanoate + H+ + 3.268e-05 holo_prot_Q07471 => 3-methylbutanal + CO2  (cytoplasm)
   Genes: THI3 [YDL080C]

14. aldehyde dehydrogenase (isoamyl alcohol, NAD) (arm) (arm_r_0179)
   3-methylbutanal + H+ + NADH => pmet_r_0179  (cytoplasm)
   Genes: ADH5 [YBR145W] or SFA1 [YDL168W] or ADH1 [YOL086C]

15. aldehyde dehydrogenase (isoamyl alcohol, NAD) (No1) (r_0179No1)
   3.1281e-05 holo_prot_P38113 + pmet_r_0179 => isoamylol + NAD  (cytoplasm)
   Genes: ADH5 [YBR145W]

16. aldehyde dehydrogenase (isoamyl alcohol, NAD) (No2) (r_0179No2)
   8.0515e-06 holo_prot_P32771 + pmet_r_0179 => isoamylol + NAD  (cytoplasm)
   Genes: SFA1 [YDL168W]

17. aldehyde dehydrogenase (isoamyl alcohol, NAD) (No3) (r_0179No3)
   3.0864e-07 holo_prot_P00330 + pmet_r_0179 => isoamylol + NAD  (cytoplasm)
   Genes: ADH1 [YOL086C]

18. aldehyde dehydrogenase (isoamyl alcohol, NADP) (arm) (arm_r_0181)
   3-methylbutanal + H+ + NADPH => pmet_r_0181  (cytoplasm)
   Genes: ADH7 [YCR105W] or ADH6 [YMR318C]

19. aldehyde dehydrogenase (isoamyl alcohol, NADP) (No1) (r_0181No1)
   2.8993e-08 holo_prot_P25377 + pmet_r_0181 => isoamylol + NADP(+)  (cytoplasm)
   Genes: ADH7 [YCR105W]

20. aldehyde dehydrogenase (indole-3-acetaldehyde, NADP) (No1) (r_0177No1)
   H2O + indol-3-ylacetaldehyde + NADP(+) + 1.2626e-05 holo_prot_P54115 => 2 H+ + indole-3-acetate + NADPH  (cytoplasm)
   Genes: ALD6 [YPL061W]

21. glucose 6-phosphate dehydrogenase (No1) (r_0466No1)
   D-glucose 6-phosphate + NADP(+) + 4.3897e-07 holo_prot_P11412 => 6-O-phosphono-D-glucono-1,5-lactone + H+ + NADPH  (cytoplasm)
   Genes: ZWF1 [YNL241C]

22. 6-phosphogluconolactonase (arm) (arm_r_0091)
   6-O-phosphono-D-glucono-1,5-lactone + H2O => pmet_r_0091  (cytoplasm)
   Genes: SOL4 [YGR248W] or SOL3 [YHR163W]

23. 6-phosphogluconolactonase (No1) (r_0091No1)
   2.7778e-05 holo_prot_P53315 + pmet_r_0091 => 6-phospho-D-gluconate + H+  (cytoplasm)
   Genes: SOL4 [YGR248W]

24. phosphogluconate dehydrogenase (arm) (arm_r_0889)
   6-phospho-D-gluconate + NADP(+) => pmet_r_0889  (cytoplasm)
   Genes: GND2 [YGR256W] or GND1 [YHR183W]

25. phosphogluconate dehydrogenase (No1) (r_0889No1)
   7.6313e-06 holo_prot_P53319 + pmet_r_0889 => CO2 + D-ribulose 5-phosphate + NADPH  (cytoplasm)
   Genes: GND2 [YGR256W]

26. 3,4-dihydroxy-2-butanone-4-phosphate synthase (No1) (r_0038No1)
   D-ribulose 5-phosphate + 3.9683e-05 holo_prot_Q99258 => 2-hydroxy-3-oxobutyl phosphate + formate + H+  (cytoplasm)
   Genes: RIB3 [YDR487C]

27. riboflavin synthase (No1) (r_0967No1)
   2-hydroxy-3-oxobutyl phosphate + 5-amino-6-(D-ribitylamino)uracil + 1.2025e-05 holo_prot_P50861 => 6,7-dimethyl-8-(1-D-ribityl)lumazine + 2 H2O + phosphate  (cytoplasm)
   Genes: RIB4 [YOL143C]

28. riboflavin synthase (No1) (r_0968No1)
   2 6,7-dimethyl-8-(1-D-ribityl)lumazine + 0.020576 holo_prot_P38145 => 5-amino-6-(D-ribitylamino)uracil + riboflavin  (cytoplasm)
   Genes: RIB5 [YBR256C]

29. riboflavin kinase (No1) (r_0965No1)
   ATP + riboflavin + 0.0027778 holo_prot_Q03778 => ADP + FMN + H+  (cytoplasm)
   Genes: FMN1 [YDR236C]

30. FMN adenylyltransferase (No1) (r_0440No1)
   ATP + FMN + H+ + 0.33548 holo_prot_P38913 => diphosphate + FAD  (cytoplasm)
   Genes: FAD1 [YDL045C]

31. ribose-5-phosphate isomerase (No1) (r_0982No1)
   D-ribulose 5-phosphate + 2.8935e-05 holo_prot_Q12189 => ribose-5-phosphate  (cytoplasm)
   Genes: RKI1 [YOR095C]

32. phosphoribosylpyrophosphate synthetase (arm) (arm_r_0916)
   ATP + ribose-5-phosphate => pmet_r_0916  (cytoplasm)
   Genes: (PRS1 [YKL181W] and PRS2 [YER099C]) or (PRS1 [YKL181W] and PRS3 [YHL011C]) or (PRS1 [YKL181W] and PRS4 [YBL068W]) or (PRS2 [YER099C] and PRS5 [YOL061W]) or (PRS4 [YBL068W] and PRS5 [YOL061W])

33. phosphoribosylpyrophosphate synthetase (No1) (r_0916No1)
   0.00042088 holo_prot_P32895 + 0.00042088 holo_prot_P38620 + pmet_r_0916 => AMP + H+ + PRPP  (cytoplasm)
   Genes: PRS1 [YKL181W] and PRS2 [YER099C]

34. anthranilate phosphoribosyltransferase (No1) (r_0202No1)
   anthranilate + PRPP + 9.5785e-05 holo_prot_P07285 => diphosphate + N-(5-phospho-beta-D-ribosyl)anthranilate  (cytoplasm)
   Genes: TRP4 [YDR354W]

35. phosphoribosylanthranilate isomerase (No1) (r_0913No1)
   N-(5-phospho-beta-D-ribosyl)anthranilate + 4.0258e-06 holo_prot_P00912 => 1-(2-carboxyphenylamino)-1-deoxy-D-ribulose 5-phosphate  (cytoplasm)
   Genes: TRP1 [YDR007W]

36. indole-3-glycerol-phosphate synthase (No1) (r_0566No1)
   1-(2-carboxyphenylamino)-1-deoxy-D-ribulose 5-phosphate + H+ + 2.5025e-05 holo_prot_P00937 => 1-C-(indol-3-yl)glycerol 3-phosphate + CO2 + H2O  (cytoplasm)
   Genes: TRP3 [YKL211C]

37. tryptophan synthase (indoleglycerol phosphate) (No1) (r_1055No1)
   1-C-(indol-3-yl)glycerol 3-phosphate + L-serine + 0.012456 holo_prot_P00931 => glyceraldehyde 3-phosphate + H2O + L-tryptophan  (cytoplasm)
   Genes: TRP5 [YGL026C]

38. glyceraldehyde-3-phosphate dehydrogenase (arm) (arm_r_0486)
   glyceraldehyde 3-phosphate + NAD + phosphate => pmet_r_0486  (cytoplasm)
   Genes: TDH3 [YGR192C] or TDH1 [YJL052W] or TDH2 [YJR009C]

39. glyceraldehyde-3-phosphate dehydrogenase (No1) (r_0486No1)
   3.0525e-05 holo_prot_P00359 + pmet_r_0486 => 1,3-bisphospho-D-glycerate + H+ + NADH  (cytoplasm)
   Genes: TDH3 [YGR192C]

40. diphosphoglyceromutase (No1) (r_0356No1)
   1,3-bisphospho-D-glycerate + 4.8225e-07 holo_prot_P00950 => 2,3-bisphospho-D-glyceric acid + H+  (cytoplasm)
   Genes: GPM1 [YKL152C]

41. diphosphoglyceromutase (reversible) (No1) (r_0356_REVNo1)
   2,3-bisphospho-D-glyceric acid + H+ + 4.8225e-07 holo_prot_P00950 => 1,3-bisphospho-D-glycerate  (cytoplasm)
   Genes: GPM1 [YKL152C]

42. phosphoglycerate kinase (No1) (r_0892No1)
   1,3-bisphospho-D-glycerate + ADP + 5.1757e-07 holo_prot_P00560 => 3-phosphonato-D-glycerate(3-) + ATP  (cytoplasm)
   Genes: PGK1 [YCR012W]

43. phosphoglycerate mutase (arm) (arm_r_0893)
   3-phosphonato-D-glycerate(3-) => pmet_r_0893  (cytoplasm)
   Genes: YOR283W or GPM1 [YKL152C]

44. phosphoglycerate mutase (No1) (r_0893No1)
   3.3347e-07 holo_prot_Q12040 + pmet_r_0893 => 2-phospho-D-glyceric acid  (cytoplasm)
   Genes: YOR283W

45. enolase (arm) (arm_r_0366)
   2-phospho-D-glyceric acid => pmet_r_0366  (cytoplasm)
   Genes: ERR2 [YPL281C] or ENO1 [YGR254W] or ENO2 [YHR174W] or ERR3 [YMR323W] or ERR1 [YOR393W]

46. enolase (No1) (r_0366No1)
   1.2077e-06 holo_prot_P0CX11 + pmet_r_0366 => H2O + phosphoenolpyruvate  (cytoplasm)
   Genes: ERR2 [YPL281C]

47. 3-deoxy-D-arabino-heptulosonate 7-phosphate synthetase (arm) (arm_r_0042)
   D-erythrose 4-phosphate + H2O + phosphoenolpyruvate => pmet_r_0042  (cytoplasm)
   Genes: ARO4 [YBR249C] or ARO3 [YDR035W]

48. 3-deoxy-D-arabino-heptulosonate 7-phosphate synthetase (No1) (r_0042No1)
   2.2769e-06 holo_prot_P32449 + pmet_r_0042 => 7-phospho-2-dehydro-3-deoxy-D-arabino-heptonic acid + phosphate  (cytoplasm)
   Genes: ARO4 [YBR249C]

49. 3-dehydroquinate synthase (No1) (r_0040No1)
   7-phospho-2-dehydro-3-deoxy-D-arabino-heptonic acid + 8.9606e-07 holo_prot_P08566 => 3-dehydroquinate + phosphate  (cytoplasm)
   Genes: ARO1 [YDR127W]

50. 3-dehydroquinate dehydratase (No1) (r_0039No1)
   3-dehydroquinate + 8.9606e-07 holo_prot_P08566 => 3-dehydroshikimate + H2O  (cytoplasm)
   Genes: ARO1 [YDR127W]

51. shikimate dehydrogenase (No1) (r_0996No1)
   3-dehydroshikimate + H+ + NADPH + 2.898e-06 holo_prot_P08566 => NADP(+) + shikimate  (cytoplasm)
   Genes: ARO1 [YDR127W]

52. isocitrate dehydrogenase (NADP) (No1) (r_0659No1)
   isocitrate + NADP(+) + 4.7646e-06 holo_prot_P41939 => 2-oxoglutarate + CO2 + NADPH  (cytoplasm)
   Genes: IDP2 [YLR174W]

53. aspartate transaminase (No1) (r_0216No1)
   2-oxoglutarate + L-aspartate + 8.6266e-07 holo_prot_P23542 => L-glutamate + oxaloacetate  (cytoplasm)
   Genes: AAT2 [YLR027C]

54. 2-aminoadipate transaminase (arm) (arm_r_0018)
   2-oxoadipic acid + L-glutamate => pmet_r_0018  (cytoplasm)
   Genes: YER152C or ARO8 [YGL202W] or BNA3 [YJL060W]

55. 2-aminoadipate transaminase (No1) (r_0018No1)
   1.8038e-07 holo_prot_P10356 + pmet_r_0018 => 2-oxoglutarate + L-2-aminoadipate  (cytoplasm)
   Genes: YER152C

56. glutamate synthase (NADH2) (No1) (r_0472No1)
   2-oxoglutarate + H+ + L-glutamine + NADH + 3.9683e-06 holo_prot_Q12680 => 2 L-glutamate + NAD  (cytoplasm)
   Genes: GLT1 [YDL171C]

57. glutamate decarboxylase (No1) (r_0469No1)
   H+ + L-glutamate + 4.6874e-06 holo_prot_Q04792 => CO2 + gamma-aminobutyrate  (cytoplasm)
   Genes: GAD1 [YMR250W]

58. glutamyl-tRNA synthetase (No1) (r_0479No1)
   ATP + L-glutamate + tRNA(Glu) + 0.00019984 holo_prot_P46655 => AMP + diphosphate + Glu-tRNA(Glu)  (cytoplasm)
   Genes: GUS1 [YGL245W]

59. histidinol-phosphate transaminase (No1) (r_0538No1)
   3-(imidazol-4-yl)-2-oxopropyl dihydrogen phosphate + L-glutamate + 8.9606e-08 holo_prot_P07172 => 2-oxoglutarate + L-histidinol phosphate  (cytoplasm)
   Genes: HIS5 [YIL116W]

60. isoleucine transaminase (No1) (r_0663No1)
   2-oxoglutarate + L-isoleucine + 2.584e-07 holo_prot_P47176 => (S)-3-methyl-2-oxopentanoate + L-glutamate  (cytoplasm)
   Genes: BAT2 [YJR148W]

61. 3-methyl-2-oxopentanoate decarboxylase (arm) (arm_r_0064)
   (S)-3-methyl-2-oxopentanoate + H+ => pmet_r_0064  (cytoplasm)
   Genes: THI3 [YDL080C] or PDC6 [YGR087C] or PDC1 [YLR044C] or PDC5 [YLR134W]

62. 3-methyl-2-oxopentanoate decarboxylase (No1) (r_0064No1)
   4.8733e-07 holo_prot_Q07471 + pmet_r_0064 => 2-methylbutanal + CO2  (cytoplasm)
   Genes: THI3 [YDL080C]

63. aldehyde dehydrogenase (2-methylbutanol, NAD) (arm) (arm_r_0166)
   2-methylbutanal + H+ + NADH => pmet_r_0166  (cytoplasm)
   Genes: ADH5 [YBR145W] or SFA1 [YDL168W] or ADH1 [YOL086C]

64. aldehyde dehydrogenase (2-methylbutanol, NAD) (No1) (r_0166No1)
   3.1281e-05 holo_prot_P38113 + pmet_r_0166 => 2-methylbutanol + NAD  (cytoplasm)
   Genes: ADH5 [YBR145W]

65. aldehyde dehydrogenase (2-methylbutanol, NAD) (No2) (r_0166No2)
   8.0515e-06 holo_prot_P32771 + pmet_r_0166 => 2-methylbutanol + NAD  (cytoplasm)
   Genes: SFA1 [YDL168W]

66. aldehyde dehydrogenase (2-methylbutanol, NAD) (No3) (r_0166No3)
   3.0864e-07 holo_prot_P00330 + pmet_r_0166 => 2-methylbutanol + NAD  (cytoplasm)
   Genes: ADH1 [YOL086C]

67. aldehyde dehydrogenase (2-methylbutanol, NADP) (arm) (arm_r_0168)
   2-methylbutanal + H+ + NADPH => pmet_r_0168  (cytoplasm)
   Genes: ADH7 [YCR105W] or YPR1 [YDR368W] or ADH6 [YMR318C]

68. aldehyde dehydrogenase (2-methylbutanol, NADP) (No1) (r_0168No1)
   4.2735e-05 holo_prot_P25377 + pmet_r_0168 => 2-methylbutanol + NADP(+)  (cytoplasm)
   Genes: ADH7 [YCR105W]

69. prephenate dehydrogenase (NADP) (No1) (r_0939No1)
   NADP(+) + prephenate + 1.0562e-05 holo_prot_P20049 => 3-(4-hydroxyphenyl)pyruvate + CO2 + NADPH  (cytoplasm)
   Genes: TYR1 [YBR166C]

70. tyrosine transaminase (No1) (r_1063No1)
   3-(4-hydroxyphenyl)pyruvate + L-glutamate + 2.3148e-07 holo_prot_P53090 => 2-oxoglutarate + L-tyrosine  (cytoplasm)
   Genes: ARO8 [YGL202W]

71. L-erythro-4-hydroxyglutamate:2-oxoglutarate aminotransferase (No1) (r_0681No1)
   2-oxoglutarate + erythro-4-hydroxy-L-glutamic acid + 8.6266e-07 holo_prot_P23542 => 4-hydroxy-2-oxoglutarate + L-glutamate  (cytoplasm)
   Genes: AAT2 [YLR027C]

72. saccharopine dehydrogenase (NADP, L-glutamate forming) (No1) (r_0989No1)
   H+ + L-allysine + L-glutamate + NADPH + 8.4748e-07 holo_prot_P38999 => H2O + L-saccharopine + NADP(+)  (cytoplasm)
   Genes: LYS9 [YNR050C]

73. saccharopine dehydrogenase (NAD, L-lysine forming) (No1) (r_0988No1)
   H2O + L-saccharopine + NAD + 1.4775e-05 holo_prot_P38998 => 2-oxoglutarate + H+ + L-lysine + NADH  (cytoplasm)
   Genes: LYS1 [YIR034C]

74. leucine transaminase (No1) (r_0699No1)
   2-oxoglutarate + L-leucine + 3.0933e-07 holo_prot_P47176 => 4-methyl-2-oxopentanoate + L-glutamate  (cytoplasm)
   Genes: BAT2 [YJR148W]

75. leucine transaminase (reversible) (No1) (r_0699_REVNo1)
   4-methyl-2-oxopentanoate + L-glutamate + 2.584e-07 holo_prot_P47176 => 2-oxoglutarate + L-leucine  (cytoplasm)
   Genes: BAT2 [YJR148W]

76. ornithine transaminase (No1) (r_0819No1)
   2-oxoglutarate + ornithine + 2.8534e-06 holo_prot_P07991 => L-glutamate + L-glutamic 5-semialdehyde  (cytoplasm)
   Genes: CAR2 [YLR438W]

77. aspartate transaminase (reversible) (No1) (r_0216_REVNo1)
   L-glutamate + oxaloacetate + 4.8393e-07 holo_prot_P23542 => 2-oxoglutarate + L-aspartate  (cytoplasm)
   Genes: AAT2 [YLR027C]

78. phenylalanine transaminase (No1) (r_0851No1)
   2-oxoglutarate + L-phenylalanine + 2.3148e-07 holo_prot_P53090 => keto-phenylpyruvate + L-glutamate  (cytoplasm)
   Genes: ARO8 [YGL202W]

79. tryptophan transaminase (No1) (r_2118No1)
   keto-phenylpyruvate + L-tryptophan + 7.9365e-07 holo_prot_P38840 => indole-3-pyruvate + L-phenylalanine  (cytoplasm)
   Genes: ARO9 [YHR137W]

80. indole-3-pyruvate decarboxylase (arm) (arm_r_0567)
   H+ + indole-3-pyruvate => pmet_r_0567  (cytoplasm)
   Genes: PDC6 [YGR087C] or PDC1 [YLR044C] or PDC5 [YLR134W]

81. indole-3-pyruvate decarboxylase (No1) (r_0567No1)
   4.4803e-06 holo_prot_P26263 + pmet_r_0567 => CO2 + indol-3-ylacetaldehyde  (cytoplasm)
   Genes: PDC6 [YGR087C]

82. aldehyde dehydrogenase (tryptophol, NAD) (arm) (arm_r_0186)
   H+ + indol-3-ylacetaldehyde + NADH => pmet_r_0186  (cytoplasm)
   Genes: ADH5 [YBR145W] or SFA1 [YDL168W] or ADH1 [YOL086C]

83. aldehyde dehydrogenase (tryptophol, NAD) (No1) (r_0186No1)
   3.1281e-05 holo_prot_P38113 + pmet_r_0186 => NAD + tryptophol  (cytoplasm)
   Genes: ADH5 [YBR145W]

84. aldehyde dehydrogenase (tryptophol, NAD) (No2) (r_0186No2)
   8.0515e-06 holo_prot_P32771 + pmet_r_0186 => NAD + tryptophol  (cytoplasm)
   Genes: SFA1 [YDL168W]

85. aldehyde dehydrogenase (tryptophol, NAD) (No3) (r_0186No3)
   3.0864e-07 holo_prot_P00330 + pmet_r_0186 => NAD + tryptophol  (cytoplasm)
   Genes: ADH1 [YOL086C]

86. indole-3-pyruvate decarboxylase (No2) (r_0567No2)
   1.91571e-06 holo_prot_P06169 + pmet_r_0567 => CO2 + indol-3-ylacetaldehyde  (cytoplasm)
   Genes: PDC1 [YLR044C]

87. indole-3-pyruvate decarboxylase (No3) (r_0567No3)
   4.4803e-06 holo_prot_P16467 + pmet_r_0567 => CO2 + indol-3-ylacetaldehyde  (cytoplasm)
   Genes: PDC5 [YLR134W]

88. phenylalanine transaminase (No1) (r_2117No1)
   L-phenylalanine + pyruvate + 2.3148e-07 holo_prot_P38840 => keto-phenylpyruvate + L-alanine  (cytoplasm)
   Genes: ARO9 [YHR137W]

89. phenylalanine transaminase (reversible) (No1) (r_0851_REVNo1)
   keto-phenylpyruvate + L-glutamate + 2.3148e-07 holo_prot_P53090 => 2-oxoglutarate + L-phenylalanine  (cytoplasm)
   Genes: ARO8 [YGL202W]

90. tryptophan transaminase (No1) (r_1056No1)
   2-oxoglutarate + L-tryptophan + 7.9365e-07 holo_prot_P53090 => indole-3-pyruvate + L-glutamate  (cytoplasm)
   Genes: ARO8 [YGL202W]

91. isoleucine transaminase (reversible) (No1) (r_0663_REVNo1)
   (S)-3-methyl-2-oxopentanoate + L-glutamate + 2.584e-07 holo_prot_P47176 => 2-oxoglutarate + L-isoleucine  (cytoplasm)
   Genes: BAT2 [YJR148W]

92. valine transaminase (No1) (r_1087No1)
   2-oxoglutarate + L-valine + 2.2474e-07 holo_prot_P47176 => 3-methyl-2-oxobutanoate + L-glutamate  (cytoplasm)
   Genes: BAT2 [YJR148W]

93. 3-methyl-2-oxobutanoate decarboxylase (arm) (arm_r_0062)
   3-methyl-2-oxobutanoate + H+ => pmet_r_0062  (cytoplasm)
   Genes: PDC6 [YGR087C] or PDC1 [YLR044C] or PDC5 [YLR134W]

94. 3-methyl-2-oxobutanoate decarboxylase (No1) (r_0062No1)
   4.4803e-06 holo_prot_P26263 + pmet_r_0062 => CO2 + isobutyraldehyde  (cytoplasm)
   Genes: PDC6 [YGR087C]

95. aldehyde dehydrogenase (isobutyl alcohol, NAD) (arm) (arm_r_0182)
   H+ + isobutyraldehyde + NADH => pmet_r_0182  (cytoplasm)
   Genes: ADH5 [YBR145W] or SFA1 [YDL168W] or ADH1 [YOL086C]

96. aldehyde dehydrogenase (isobutyl alcohol, NAD) (No1) (r_0182No1)
   3.1281e-05 holo_prot_P38113 + pmet_r_0182 => isobutanol + NAD  (cytoplasm)
   Genes: ADH5 [YBR145W]

97. aldehyde dehydrogenase (isobutyl alcohol, NAD) (No2) (r_0182No2)
   8.0515e-06 holo_prot_P32771 + pmet_r_0182 => isobutanol + NAD  (cytoplasm)
   Genes: SFA1 [YDL168W]

98. aldehyde dehydrogenase (isobutyl alcohol, NAD) (No3) (r_0182No3)
   3.0864e-07 holo_prot_P00330 + pmet_r_0182 => isobutanol + NAD  (cytoplasm)
   Genes: ADH1 [YOL086C]

99. aldehyde dehydrogenase (isobutyl alcohol, NADP) (arm) (arm_r_0184)
   H+ + isobutyraldehyde + NADPH => pmet_r_0184  (cytoplasm)
   Genes: ADH7 [YCR105W] or ADH6 [YMR318C]

100. aldehyde dehydrogenase (isobutyl alcohol, NADP) (No1) (r_0184No1)
   4.2735e-05 holo_prot_P25377 + pmet_r_0184 => isobutanol + NADP(+)  (cytoplasm)
   Genes: ADH7 [YCR105W]

101. aldehyde dehydrogenase (isobutyl alcohol, NADP) (No2) (r_0184No2)
   3.0864e-07 holo_prot_Q04894 + pmet_r_0184 => isobutanol + NADP(+)  (cytoplasm)
   Genes: ADH6 [YMR318C]

102. 3-methyl-2-oxobutanoate decarboxylase (No2) (r_0062No2)
   4.4803e-06 holo_prot_P06169 + pmet_r_0062 => CO2 + isobutyraldehyde  (cytoplasm)
   Genes: PDC1 [YLR044C]

103. 3-methyl-2-oxobutanoate decarboxylase (No3) (r_0062No3)
   4.4803e-06 holo_prot_P16467 + pmet_r_0062 => CO2 + isobutyraldehyde  (cytoplasm)
   Genes: PDC5 [YLR134W]

104. valine transaminase (reversible) (No1) (r_1087_REVNo1)
   3-methyl-2-oxobutanoate + L-glutamate + 2.584e-07 holo_prot_P47176 => 2-oxoglutarate + L-valine  (cytoplasm)
   Genes: BAT2 [YJR148W]

105. 2-aminoadipate transaminase (reversible) (arm) (arm_r_0018_REV)
   2-oxoglutarate + L-2-aminoadipate => pmet_r_0018_REV  (cytoplasm)
   Genes: YER152C or ARO8 [YGL202W] or BNA3 [YJL060W]

106. 2-aminoadipate transaminase (reversible) (No1) (r_0018_REVNo1)
   9.992e-07 holo_prot_P10356 + pmet_r_0018_REV => 2-oxoadipic acid + L-glutamate  (cytoplasm)
   Genes: YER152C

107. 2-aminoadipate transaminase (reversible) (No2) (r_0018_REVNo2)
   9.992e-07 holo_prot_P53090 + pmet_r_0018_REV => 2-oxoadipic acid + L-glutamate  (cytoplasm)
   Genes: ARO8 [YGL202W]

108. 2-aminoadipate transaminase (reversible) (No3) (r_0018_REVNo3)
   3.6216e-05 holo_prot_P47039 + pmet_r_0018_REV => 2-oxoadipic acid + L-glutamate  (cytoplasm)
   Genes: BNA3 [YJL060W]

109. isocitrate dehydrogenase (NADP) (reversible) (No1) (r_0659_REVNo1)
   2-oxoglutarate + CO2 + NADPH + 3.858e-06 holo_prot_P41939 => isocitrate + NADP(+)  (cytoplasm)
   Genes: IDP2 [YLR174W]

110. isocitrate lyase (No1) (r_0662No1)
   isocitrate + 2.1044e-05 holo_prot_P28240 => glyoxylate + succinate  (cytoplasm)
   Genes: ICL1 [YER065C]

111. alanine glyoxylate aminotransferase (No1) (r_0156No1)
   glyoxylate + L-alanine + 2.1204e-06 holo_prot_P43567 => L-glycine + pyruvate  (cytoplasm)
   Genes: AGX1 [YFL030W]

112. phosphoribosylglycinamidine synthetase (No1) (r_0914No1)
   5-phosphoribosylamine + ATP + L-glycine + 3.9683e-05 holo_prot_P07244 => 5-phospho-ribosyl-glycineamide + ADP + H+ + phosphate  (cytoplasm)
   Genes: ADE57 [YGL234W]

113. glycinamide ribotide transformylase (No1) (r_0499No1)
   10-formyl-THF + 5-phospho-ribosyl-glycineamide + 3.7037e-05 holo_prot_P04161 => 5'-phosphoribosyl-N-formylglycineamide + H+ + THF  (cytoplasm)
   Genes: ADE8 [YDR408C]

114. 5'-phosphoribosylformyl glycinamidine synthetase (No1) (r_0079No1)
   5'-phosphoribosyl-N-formylglycineamide + ATP + H2O + L-glutamine + 0.0055556 holo_prot_P38972 => 5'-phosphoribosyl-N-formylglycineamidine + ADP + H+ + L-glutamate + phosphate  (cytoplasm)
   Genes: ADE6 [YGR061C]

115. phopshoribosylaminoimidazole synthetase (No1) (r_0855No1)
   5'-phosphoribosyl-N-formylglycineamidine + ATP + 3.9683e-05 holo_prot_P07244 => 5'-phosphoribosyl-5-aminoimidazole + ADP + 2 H+ + phosphate  (cytoplasm)
   Genes: ADE57 [YGL234W]

116. phosphoribosylaminoimidazole-carboxylase (No1) (r_0911No1)
   5'-phosphoribosyl-5-aminoimidazole + ATP + CO2 + H2O + 6.9444e-06 holo_prot_P21264 => ADP + H+ + phosphate + phosphoribosyl-carboxy-aminoimidazole  (cytoplasm)
   Genes: ADE2 [YOR128C]

117. phosphoribosyl amino imidazolesuccinocarbozamide synthetase (No1) (r_0908No1)
   ATP + L-aspartate + phosphoribosyl-carboxy-aminoimidazole + 3.5879e-06 holo_prot_P27616 => 5'-phosphoribosyl-4-(N-succinocarboxamide)-5-aminoimidazole + ADP + H+ + phosphate  (cytoplasm)
   Genes: ADE1 [YAR015W]

118. adenylosuccinate lyase (AICAR) (No1) (r_0151No1)
   5'-phosphoribosyl-4-(N-succinocarboxamide)-5-aminoimidazole + 3.7037e-05 holo_prot_Q05911 => AICAR + fumarate  (cytoplasm)
   Genes: ADE13 [YLR359W]

119. phosphoribosylaminoimidazolecarboxamide formyltransferase (arm) (arm_r_0912)
   10-formyl-THF + AICAR => pmet_r_0912  (cytoplasm)
   Genes: ADE16 [YLR028C] or ADE17 [YMR120C]

120. phosphoribosylaminoimidazolecarboxamide formyltransferase (No1) (r_0912No1)
   3.23e-05 holo_prot_P54113 + pmet_r_0912 => phosphoribosyl-formamido-carboxamide + THF  (cytoplasm)
   Genes: ADE16 [YLR028C]

121. inosine monophosphate cyclohydrolase (arm) (arm_r_0570)
   phosphoribosyl-formamido-carboxamide => pmet_r_0570  (cytoplasm)
   Genes: ADE16 [YLR028C] or ADE17 [YMR120C]

122. inosine monophosphate cyclohydrolase (No1) (r_0570No1)
   3.23e-05 holo_prot_P54113 + pmet_r_0570 => H2O + IMP  (cytoplasm)
   Genes: ADE16 [YLR028C]

123. IMP dehydrogenase (arm) (arm_r_0565)
   H2O + IMP + NAD => pmet_r_0565  (cytoplasm)
   Genes: IMD2 [YHR216W] or IMD3 [YLR432W] or IMD4 [YML056C]

124. IMP dehydrogenase (No1) (r_0565No1)
   0.00011292 holo_prot_P38697 + pmet_r_0565 => H+ + NADH + xanthosine-5-phosphate  (cytoplasm)
   Genes: IMD2 [YHR216W]

125. IMP dehydrogenase (No2) (r_0565No2)
   0.00011292 holo_prot_P50095 + pmet_r_0565 => H+ + NADH + xanthosine-5-phosphate  (cytoplasm)
   Genes: IMD3 [YLR432W]

126. IMP dehydrogenase (No3) (r_0565No3)
   0.00011292 holo_prot_P50094 + pmet_r_0565 => H+ + NADH + xanthosine-5-phosphate  (cytoplasm)
   Genes: IMD4 [YML056C]

127. inosine monophosphate cyclohydrolase (reversible) (arm) (arm_r_0570_REV)
   H2O + IMP => pmet_r_0570_REV  (cytoplasm)
   Genes: ADE16 [YLR028C] or ADE17 [YMR120C]

128. inosine monophosphate cyclohydrolase (reversible) (No1) (r_0570_REVNo1)
   3.23e-05 holo_prot_P54113 + pmet_r_0570_REV => phosphoribosyl-formamido-carboxamide  (cytoplasm)
   Genes: ADE16 [YLR028C]

129. phosphoribosylaminoimidazolecarboxamide formyltransferase (reversible) (arm) (arm_r_0912_REV)
   phosphoribosyl-formamido-carboxamide + THF => pmet_r_0912_REV  (cytoplasm)
   Genes: ADE16 [YLR028C] or ADE17 [YMR120C]

130. phosphoribosylaminoimidazolecarboxamide formyltransferase (reversible) (No1) (r_0912_REVNo1)
   3.23e-05 holo_prot_P54113 + pmet_r_0912_REV => 10-formyl-THF + AICAR  (cytoplasm)
   Genes: ADE16 [YLR028C]

131. phosphoribosylaminoimidazolecarboxamide formyltransferase (reversible) (No2) (r_0912_REVNo2)
   3.23e-05 holo_prot_P38009 + pmet_r_0912_REV => 10-formyl-THF + AICAR  (cytoplasm)
   Genes: ADE17 [YMR120C]

132. inosine monophosphate cyclohydrolase (reversible) (No2) (r_0570_REVNo2)
   3.23e-05 holo_prot_P38009 + pmet_r_0570_REV => phosphoribosyl-formamido-carboxamide  (cytoplasm)
   Genes: ADE17 [YMR120C]

133. inosine monophosphate cyclohydrolase (No2) (r_0570No2)
   3.23e-05 holo_prot_P38009 + pmet_r_0570 => H2O + IMP  (cytoplasm)
   Genes: ADE17 [YMR120C]

134. glycine hydroxymethyltransferase (No1) (r_0502No1)
   L-serine + THF + 1.8519e-05 holo_prot_P37291 => 5,10-methylenetetrahydrofolate + H2O + L-glycine  (cytoplasm)
   Genes: SHM2 [YLR058C]

135. glycine hydroxymethyltransferase (reversible) (No1) (r_0502_REVNo1)
   5,10-methylenetetrahydrofolate + H2O + L-glycine + 1.7581e-05 holo_prot_P37291 => L-serine + THF  (cytoplasm)
   Genes: SHM2 [YLR058C]

136. L-serine deaminase (No1) (r_0689No1)
   L-serine + 6.9444e-05 holo_prot_P25379 => ammonium + pyruvate  (cytoplasm)
   Genes: CHA1 [YCL064C]

137. pyruvate decarboxylase (arm) (arm_r_0959)
   H+ + pyruvate => pmet_r_0959  (cytoplasm)
   Genes: PDC6 [YGR087C] or PDC1 [YLR044C] or PDC5 [YLR134W]

138. pyruvate decarboxylase (No1) (r_0959No1)
   4.4803e-06 holo_prot_P26263 + pmet_r_0959 => acetaldehyde + CO2  (cytoplasm)
   Genes: PDC6 [YGR087C]

139. acetaldehyde condensation (arm) (arm_r_0095)
   2 acetaldehyde => pmet_r_0095  (cytoplasm)
   Genes: PDC6 [YGR087C] or PDC1 [YLR044C] or PDC5 [YLR134W]

140. acetaldehyde condensation (No1) (r_0095No1)
   4.4803e-06 holo_prot_P26263 + pmet_r_0095 => (R)-acetoin  (cytoplasm)
   Genes: PDC6 [YGR087C]

141. acetaldehyde condensation (No2) (r_0095No2)
   4.4803e-06 holo_prot_P06169 + pmet_r_0095 => (R)-acetoin  (cytoplasm)
   Genes: PDC1 [YLR044C]

142. acetaldehyde condensation (No3) (r_0095No3)
   4.4803e-06 holo_prot_P16467 + pmet_r_0095 => (R)-acetoin  (cytoplasm)
   Genes: PDC5 [YLR134W]

143. pyruvate decarboxylase (acetoin-forming) (arm) (arm_r_0960)
   acetaldehyde + H+ + pyruvate => pmet_r_0960  (cytoplasm)
   Genes: PDC6 [YGR087C] or PDC1 [YLR044C] or PDC5 [YLR134W]

144. pyruvate decarboxylase (acetoin-forming) (No1) (r_0960No1)
   4.4803e-06 holo_prot_P26263 + pmet_r_0960 => (R)-acetoin + CO2  (cytoplasm)
   Genes: PDC6 [YGR087C]

145. pyruvate decarboxylase (acetoin-forming) (No2) (r_0960No2)
   1.91571e-06 holo_prot_P06169 + pmet_r_0960 => (R)-acetoin + CO2  (cytoplasm)
   Genes: PDC1 [YLR044C]

146. pyruvate decarboxylase (acetoin-forming) (No3) (r_0960No3)
   4.4803e-06 holo_prot_P16467 + pmet_r_0960 => (R)-acetoin + CO2  (cytoplasm)
   Genes: PDC5 [YLR134W]

147. alcohol dehydrogenase, (acetaldehyde to ethanol) (arm) (arm_r_2115)
   acetaldehyde + H+ + NADH => pmet_r_2115  (cytoplasm)
   Genes: ADH5 [YBR145W] or ADH1 [YOL086C]

148. alcohol dehydrogenase, (acetaldehyde to ethanol) (No1) (r_2115No1)
   9.8155e-07 holo_prot_P38113 + pmet_r_2115 => ethanol + NAD  (cytoplasm)
   Genes: ADH5 [YBR145W]

149. alcohol dehydrogenase (ethanol to acetaldehyde) (No1) (r_0163No1)
   ethanol + NAD + 1.9425e-06 holo_prot_P00331 => acetaldehyde + H+ + NADH  (cytoplasm)
   Genes: ADH2 [YMR303C]

150. acetaldehyde dehydrogenase (arm) (arm_r_2116)
   acetaldehyde + H2O + NAD => pmet_r_2116  (cytoplasm)
   Genes: HFD1 [YMR110C] or ALD2 [YMR170C]

151. acetaldehyde dehydrogenase (No1) (r_2116No1)
   1.41e-05 holo_prot_Q04458 + pmet_r_2116 => acetate + H+ + NADH  (cytoplasm)
   Genes: HFD1 [YMR110C]

152. acetaldehyde dehydrogenase (No2) (r_2116No2)
   8.7627e-06 holo_prot_P47771 + pmet_r_2116 => acetate + H+ + NADH  (cytoplasm)
   Genes: ALD2 [YMR170C]

153. alcohol dehydrogenase, (acetaldehyde to ethanol) (No2) (r_2115No2)
   3.0864e-07 holo_prot_P00330 + pmet_r_2115 => ethanol + NAD  (cytoplasm)
   Genes: ADH1 [YOL086C]

154. pyruvate decarboxylase (No2) (r_0959No2)
   1.91571e-06 holo_prot_P06169 + pmet_r_0959 => acetaldehyde + CO2  (cytoplasm)
   Genes: PDC1 [YLR044C]

155. pyruvate decarboxylase (No3) (r_0959No3)
   4.4803e-06 holo_prot_P16467 + pmet_r_0959 => acetaldehyde + CO2  (cytoplasm)
   Genes: PDC5 [YLR134W]

156. tyrosine transaminase (reversible) (No1) (r_2119_REVNo1)
   L-tyrosine + pyruvate + 5.5556e-07 holo_prot_P38840 => 3-(4-hydroxyphenyl)pyruvate + L-alanine  (cytoplasm)
   Genes: ARO9 [YHR137W]

157. tyrosine transaminase (No1) (r_2119No1)
   3-(4-hydroxyphenyl)pyruvate + L-alanine + 1.8038e-07 holo_prot_P38840 => L-tyrosine + pyruvate  (cytoplasm)
   Genes: ARO9 [YHR137W]

158. tyrosine transaminase (reversible) (No1) (r_1063_REVNo1)
   2-oxoglutarate + L-tyrosine + 5.5556e-07 holo_prot_P53090 => 3-(4-hydroxyphenyl)pyruvate + L-glutamate  (cytoplasm)
   Genes: ARO8 [YGL202W]

159. phenylalanine transaminase (reversible) (No1) (r_2117_REVNo1)
   keto-phenylpyruvate + L-alanine + 1.8038e-07 holo_prot_P38840 => L-phenylalanine + pyruvate  (cytoplasm)
   Genes: ARO9 [YHR137W]

160. phosphoribosylaminoimidazolecarboxamide formyltransferase (No2) (r_0912No2)
   3.23e-05 holo_prot_P38009 + pmet_r_0912 => phosphoribosyl-formamido-carboxamide + THF  (cytoplasm)
   Genes: ADE17 [YMR120C]

161. fumarase, cytoplasmic (No1) (r_0452No1)
   fumarate + H2O + 2.6838e-07 holo_prot_P08417 => (S)-malate  (cytoplasm)
   Genes: FUM1 [YPL262W]

162. malate dehydrogenase, cytoplasmic (No1) (r_0714No1)
   (S)-malate + NAD + 1.5432e-05 holo_prot_P22133 => H+ + NADH + oxaloacetate  (cytoplasm)
   Genes: MDH2 [YOL126C]

163. phosphoenolpyruvate carboxykinase (No1) (r_0884No1)
   ATP + oxaloacetate + 4.4803e-06 holo_prot_P10963 => ADP + CO2 + phosphoenolpyruvate  (cytoplasm)
   Genes: PCK1 [YKR097W]

164. 3-phosphoshikimate 1-carboxyvinyltransferase (No1) (r_0065No1)
   3-phosphoshikimic acid + phosphoenolpyruvate + 8.2672e-06 holo_prot_P08566 => 5-O-(1-carboxyvinyl)-3-phosphoshikimic acid + phosphate  (cytoplasm)
   Genes: ARO1 [YDR127W]

165. chorismate synthase (No1) (r_0279No1)
   5-O-(1-carboxyvinyl)-3-phosphoshikimic acid + 0.00031928 holo_prot_P28777 => chorismate + phosphate  (cytoplasm)
   Genes: ARO2 [YGL148W]

166. anthranilate synthase (No1) (r_0203No1)
   chorismate + L-glutamine + 0.00047893 holo_prot_P00899 + 0.00047893 holo_prot_P00937 => anthranilate + H+ + L-glutamate + pyruvate  (cytoplasm)
   Genes: TRP2 [YER090W] and TRP3 [YKL211C]

167. chorismate mutase (No1) (r_0278No1)
   chorismate + 7.6947e-07 holo_prot_P32178 => prephenate  (cytoplasm)
   Genes: ARO7 [YPR060C]

168. prephenate dehydratase (No1) (r_0938No1)
   H+ + prephenate + 1.4378e-07 holo_prot_P32452 => CO2 + H2O + keto-phenylpyruvate  (cytoplasm)
   Genes: PHA2 [YNL316C]

169. pyruvate kinase (arm) (arm_r_0962)
   ADP + H+ + phosphoenolpyruvate => pmet_r_0962  (cytoplasm)
   Genes: CDC19 [YAL038W] or PYK2 [YOR347C]

170. pyruvate kinase (No1) (r_0962No1)
   1.1973e-06 holo_prot_P00549 + pmet_r_0962 => ATP + pyruvate  (cytoplasm)
   Genes: CDC19 [YAL038W]

171. pyruvate kinase (No2) (r_0962No2)
   1.1973e-06 holo_prot_P52489 + pmet_r_0962 => ATP + pyruvate  (cytoplasm)
   Genes: PYK2 [YOR347C]

172. enolase (reversible) (arm) (arm_r_0366_REV)
   H2O + phosphoenolpyruvate => pmet_r_0366_REV  (cytoplasm)
   Genes: ERR2 [YPL281C] or ENO1 [YGR254W] or ENO2 [YHR174W] or ERR3 [YMR323W] or ERR1 [YOR393W]

173. enolase (reversible) (No1) (r_0366_REVNo1)
   8.1531e-06 holo_prot_P0CX11 + pmet_r_0366_REV => 2-phospho-D-glyceric acid  (cytoplasm)
   Genes: ERR2 [YPL281C]

174. phosphoglycerate mutase (reversible) (arm) (arm_r_0893_REV)
   2-phospho-D-glyceric acid => pmet_r_0893_REV  (cytoplasm)
   Genes: YOR283W or GPM1 [YKL152C]

175. phosphoglycerate mutase (reversible) (No1) (r_0893_REVNo1)
   3.3347e-07 holo_prot_Q12040 + pmet_r_0893_REV => 3-phosphonato-D-glycerate(3-)  (cytoplasm)
   Genes: YOR283W

176. phosphoglycerate kinase (reversible) (No1) (r_0892_REVNo1)
   3-phosphonato-D-glycerate(3-) + ATP + 5.1757e-07 holo_prot_P00560 => 1,3-bisphospho-D-glycerate + ADP  (cytoplasm)
   Genes: PGK1 [YCR012W]

177. glyceraldehyde-3-phosphate dehydrogenase (reversible) (arm) (arm_r_0486_REV)
   1,3-bisphospho-D-glycerate + H+ + NADH => pmet_r_0486_REV  (cytoplasm)
   Genes: TDH3 [YGR192C] or TDH1 [YJL052W] or TDH2 [YJR009C]

178. glyceraldehyde-3-phosphate dehydrogenase (reversible) (No1) (r_0486_REVNo1)
   3.0525e-05 holo_prot_P00359 + pmet_r_0486_REV => glyceraldehyde 3-phosphate + NAD + phosphate  (cytoplasm)
   Genes: TDH3 [YGR192C]

179. transaldolase (arm) (arm_r_1048)
   glyceraldehyde 3-phosphate + sedoheptulose 7-phosphate => pmet_r_1048  (cytoplasm)
   Genes: NQM1 [YGR043C] or TAL1 [YLR354C]

180. transaldolase (No1) (r_1048No1)
   2.1368e-05 holo_prot_P53228 + pmet_r_1048 => D-erythrose 4-phosphate + D-fructose 6-phosphate  (cytoplasm)
   Genes: NQM1 [YGR043C]

181. transketolase 2 (arm) (arm_r_1050)
   D-erythrose 4-phosphate + D-xylulose 5-phosphate => pmet_r_1050  (cytoplasm)
   Genes: TKL2 [YBR117C] or TKL1 [YPR074C]

182. transketolase 2 (No1) (r_1050No1)
   4.0258e-06 holo_prot_P33315 + pmet_r_1050 => D-fructose 6-phosphate + glyceraldehyde 3-phosphate  (cytoplasm)
   Genes: TKL2 [YBR117C]

183. phosphofructokinase (arm) (arm_r_0886)
   ATP + D-fructose 6-phosphate => pmet_r_0886  (cytoplasm)
   Genes: PFK2 [YMR205C] or (PFK1 [YGR240C] and PFK2 [YMR205C])

184. phosphofructokinase (No1) (r_0886No1)
   7.7809e-07 holo_prot_P16862 + pmet_r_0886 => ADP + D-fructose 1,6-bisphosphate + H+  (cytoplasm)
   Genes: PFK2 [YMR205C]

185. fructose-bisphosphatase (No1) (r_0449No1)
   D-fructose 1,6-bisphosphate + H2O + 3.9853e-06 holo_prot_P09201 => D-fructose 6-phosphate + phosphate  (cytoplasm)
   Genes: FBP1 [YLR377C]

186. glucose-6-phosphate isomerase (reversible) (No1) (r_0467_REVNo1)
   D-fructose 6-phosphate + 4.0552e-07 holo_prot_P12709 => D-glucose 6-phosphate  (cytoplasm)
   Genes: PGI1 [YBR196C]

187. glucose-6-phosphate isomerase (No1) (r_0467No1)
   D-glucose 6-phosphate + 4.0552e-07 holo_prot_P12709 => D-fructose 6-phosphate  (cytoplasm)
   Genes: PGI1 [YBR196C]

188. mannose-6-phosphate isomerase (reversible) (No1) (r_0723_REVNo1)
   D-fructose 6-phosphate + 1.9701e-06 holo_prot_P29952 => D-mannose 6-phosphate  (cytoplasm)
   Genes: PMI40 [YER003C]